Organism: Desulfoluna butyratoxydans. Proteins placed by automatic annotation (unreviewed entries).

Member: phenylacetate--CoA ligase (EC 6.2.1.30). Genes: MSL71_48570 (A0A4U8YTA3)
  2-phenylacetate + ATP + CoA = phenylacetyl-CoA + AMP + diphosphate [RHEA:20956]

Pathway: phenylacetate degradation (aromatic compound metabolism) in Desulfoluna butyratoxydans.
